L-tryptophan biosynthesis in Rothia dentocariosa

Class: Amino-acid biosynthesis. Proteins placed by automatic annotation (unreviewed entries).

Sub-pathway: L-tryptophan from chorismate
Step 1 of 5: anthranilate synthase (EC 4.1.3.27). Genes: trpE (CRM92_01040, A0A2A8D790)
  chorismate + L-glutamine = anthranilate + pyruvate + L-glutamate + H(+) [RHEA:21732]
Step 2 of 5: anthranilate phosphoribosyltransferase (EC 2.4.2.18). Genes: trpD (CRM92_01580, A0A2A8DA07)
  N-(5-phospho-beta-D-ribosyl)anthranilate + diphosphate = 5-phospho-alpha-D-ribose 1-diphosphate + anthranilate [RHEA:11768]
Step 4 of 5: indole-3-glycerol-phosphate synthase (EC 4.1.1.48). Genes: trpC (CRM92_01055, A0A2A8D703)
  1-(2-carboxyphenylamino)-1-deoxy-D-ribulose 5-phosphate + H(+) = (1S,2R)-1-C-(indol-3-yl)glycerol 3-phosphate + CO2 + H2O [RHEA:23476]
Step 5 of 5: tryptophan synthase (EC 4.2.1.20). Genes: trpA (CRM92_01065, A0A2A8D6Q1), trpB (CRM92_01060, A0A2A8D6Y2)
  (1S,2R)-1-C-(indol-3-yl)glycerol 3-phosphate + L-serine = D-glyceraldehyde 3-phosphate + L-tryptophan + H2O [RHEA:10532]
